# Protein export - Nitrospina watsonii
KEGG pathway nwt03060
Organism: Nitrospina watsonii (Prokaryotes > Bacteria > Nitrospinota > Nitrospina)
Genes are placed on KEGG's reference pathway by orthology. The organism may not use every step.
Class: Genetic Information Processing > Folding, sorting and degradation

Genes:
* secY (NSPWAT_2564): Sec translocon subunit SecY [K03076]
* secE (NSPWAT_2596): Protein translocase subunit SecE [K03073]
* secG (NSPWAT_1551): Protein-export membrane protein SecG [K03075]
* secD (NSPWAT_2020): Protein translocase subunit SecD [K03072]
* secF (NSPWAT_2019): Sec translocon accessory complex subunit SecF [K03074]
* secA (NSPWAT_1692): protein translocation ATPase [K03070; EC 7.4.2.8]
* ffh (NSPWAT_2189): signal recognition particle protein component [K03106; EC 3.6.5.4]
* ftsY (NSPWAT_2105): Signal recognition particle receptor FtsY [K03110]
* NSPWAT_0568: Signal peptidase I [K03100; EC 3.4.21.89]
* lspA (NSPWAT_1713): Lipoprotein signal peptidase [K03101; EC 3.4.23.36]
